A KEGG organism pathway
Organism: Misgurnus anguillicaudatus (oriental weatherfish) (Eukaryotes > Animals > Fishes > Cypriniformes)
Projected from a reference pathway through KEGG orthologs, so not all of it need apply to this organism.

## Interactions and regulation (reference wiring, genes placed by orthology)
- Key: -> activation, -| inhibition, => induced expression, =| repressed expression, --- binding, -+- dissociation, ..> indirect effect, -/- lost interaction, ... state change.
- Ultra-long-chain omega-hydroxy fatty acid --- the complex of krt5 + dsg2.1/dsg2.2/dsg2l

## Genes
- sptlc3 (129416070): serine palmitoyltransferase 3 isoform X1 [K00654; EC 2.3.1.50]
- sptlc2a (129417695): serine palmitoyltransferase 2 isoform X1 [K00654; EC 2.3.1.50]
- sptlc1 (129447437): serine palmitoyltransferase 1 [K00654; EC 2.3.1.50]
- sptlc2b (141350447): serine palmitoyltransferase [K00654; EC 2.3.1.50]
- ugcg (129447278): ceramide glucosyltransferase [K00720; EC 2.4.1.80]
- gba1 (129447830): lysosomal acid glucosylceramidase [K01201; EC 3.2.1.45]
- furina (129428132): furin [K01349; EC 3.4.21.75]
- furinb (129433050): furin [K01349; EC 3.4.21.75]
- 129417785: calpain-1 catalytic subunit [K01367; EC 3.4.22.52]
- 129423590: calpain-1 catalytic subunit [K01367; EC 3.4.22.52]
- 141365309: calpain-1 catalytic subunit-like [K01367; EC 3.4.22.52]
- blmh (129438136): bleomycin hydrolase [K01372; EC 3.4.22.40]
- padi2 (129450707): protein-arginine deiminase [K01481; EC 3.5.3.15]
- hal (129433849): histidine ammonia-lyase [K01745; EC 4.3.1.3]
- ppp2r1bb (129437972): serine/threonine-protein phosphatase 2A 65 kDa regulatory subunit A beta isoform [K03456]
- ppp2r1ba (129440863): protein phosphatase 2, regulatory subunit A, beta a [K03456]
- ppp2r2aa (129414041): serine/threonine-protein phosphatase 2A 55 kDa regulatory subunit B alpha isoform [K04354]
- ppp2r2d (129420810): serine/threonine-protein phosphatase 2A 55 kDa regulatory subunit B delta isoform [K04354]
- ppp2r2ba (129421741): serine/threonine-protein phosphatase 2A 55 kDa regulatory subunit B beta isoform isoform X1 [K04354]
- ppp2r2cb (129421906): serine/threonine-protein phosphatase 2A 55 kDa regulatory subunit B beta isoform [K04354]
- ppp2r2bb (129424499): protein phosphatase 2, regulatory subunit B, beta b isoform X1 [K04354]
- ppp2r2ca (129444832): protein phosphatase 2, regulatory subunit B, gamma a [K04354]
- ppp2r2ab (129447149): serine/threonine-protein phosphatase 2A 55 kDa regulatory subunit B alpha isoform [K04354]
- 129455159: serine/threonine-protein phosphatase 2A 55 kDa regulatory subunit B delta isoform [K04354]
- ppp2caa (129422159): protein phosphatase 2 catalytic subunit alpha a [K04382; EC 3.1.3.16]
- ppp2cab (129423737): serine/threonine-protein phosphatase 2A catalytic subunit alpha isoform [K04382; EC 3.1.3.16]
- ppp2cb (129445835): serine/threonine-protein phosphatase 2A catalytic subunit beta isoform [K04382; EC 3.1.3.16]
- kdsr (129442740): 3-ketodihydrosphingosine reductase [K04708; EC 1.1.1.102]
- tgm5l (129450807): transglutaminase 5 [K05622; EC 2.3.2.13]
- abca12 (129451720): ATP-binding cassette, subfamily A (ABC1), member 12 [K05646]
- tjp1b (129434497): tight junction protein 1 [K05701]
- tjp1a (129442893): tight junction protein 1 [K05701]
- cldn5a (129413608): claudin 5a [K06087]
- 129417142: claudin-20 [K06087]
- 129423286: claudin-3 isoform X1 [K06087]
- cldn2 (129423395): claudin-2 [K06087]
- 129423603: claudin-4-like [K06087]
- 129423604: claudin-3-like [K06087]
- 129423605: claudin-4 [K06087]
- cldn28 (129423607): claudin-4 [K06087]
- 129423608: claudin-3-like [K06087]
- cldnd (129423610): claudin-like protein ZF-A89 [K06087]
- 129424514: claudin-3-like [K06087]
- cldn11b (129426509): claudin-11b [K06087]
- cldn19 (129427411): claudin-19 isoform X1 [K06087]
- 129427714: putative claudin-24 [K06087]
- 129427819: claudin-34-like [K06087]
- cldnk (129429354): claudin k [K06087]
- cldni (129436120): claudin i [K06087]
- 129437297: claudin-4-like [K06087]
- cldnj (129437526): claudin j [K06087]
- 129437527: claudin-like protein ZF-A89 [K06087]
- 129437528: claudin-9 [K06087]
- 129437529: claudin-3-like [K06087]
- cldn8.2 (129438593): claudin-8-like [K06087]
- cldn8.1 (129438596): claudin-8 [K06087]
- 129438598: claudin-8-like [K06087]
- cldn15lb (129438694): claudin 15-like b isoform X1 [K06087]
- cldn15a (129439359): claudin-15a [K06087]
- cldn26 (129439693): putative claudin-24 [K06087]
- cldn7a (129439863): claudin-7-A [K06087]
- cldn15b (129441203): claudin-15b [K06087]
- cldn11a (129442229): claudin-11a [K06087]
- cldn18 (129442343): claudin-18 [K06087]
- cldn15la (129442553): claudin 15-like a [K06087]
- cldn1 (129443440): claudin-1 [K06087]
- cldn31 (129443851): claudin-9 [K06087]
- cldn5b (129446524): claudin-5b [K06087]
- cldn7b (129447059): claudin-7-B [K06087]
- cldn23.2 (129447408): claudin-23 [K06087]
- cldn12 (129448583): claudin-12 [K06087]
- cldn10a (129450433): claudin-10a [K06087]
- cldn34a (129451038): claudin-34 [K06087]
- cldn10b (129452046): claudin-10 isoform X1 [K06087]
- 129452825: claudin-1 isoform X1 [K06087]
- cldn35 (129455521): claudin-4 [K06087]
- cldn20 (141350495): claudin-20 [K06087]
- 141362914: claudin-4-like [K06087]
- 141366101: claudin-like protein ZF-A89 [K06087]
- 129414402: occludin [K06088]
- oclnb (129440070): occludin [K06088]
- oclna (129446431): occludin [K06088]
- col4a3 (129438353): collagen type IV alpha [K06237]
- col4a4 (129438356): collagen type IV alpha [K06237]
- col4a5 (129448551): collagen type IV alpha [K06237]
- col4a6 (129448562): collagen type IV alpha [K06237]
- col4a2 (129451748): collagen type IV alpha [K06237]
- col4a1 (129451749): collagen type IV alpha [K06237]
- lama5 (129430413): laminin, alpha 3/5 [K06240]
- 129453740: laminin, alpha 3/5 [K06240]
- 141349034: laminin subunit beta-3-like isoform X1 [K06244]
- lamc2 (129441986): laminin, gamma 2 [K06246]
- itga6l (129422562): integrin alpha-6 [K06485]
- itga6b (129433791): integrin alpha-6b [K06485]
- itga6a (129452233): LOW QUALITY PROTEIN: integrin alpha-6 [K06485]
- itgb4 (129414138): integrin beta-4 isoform X1 [K06525]
- dsg2.1 (129429494): desmoglein-2.1 isoform X2 [K07597]
- dsg2.2 (129430179): desmoglein-2.1 [K07597]
- dsg2l (129441436): desmoglein-2-like protein isoform X1 [K07597]
- col17a1b (129416303): collagen type XVII alpha [K07603]
- col17a1a (129444136): collagen type XVII alpha [K07603]
- 129427557: keratin, type I cytoskeletal 19 [K07604]
- krt15 (129427811): keratin, type I cytoskeletal 15 isoform X1 [K07604]
- 129427812: keratin, type I cytoskeletal 19 [K07604]
- 129455667: keratin, type I cytoskeletal 13-like [K07604]
- 129455669: keratin, type I cytoskeletal 50 kDa isoform X2 [K07604]
- krt1-19d (129455996): keratin, type I cytoskeletal 13 [K07604]
- krt5 (129430268): keratin, type II cytoskeletal 5 [K07605]
- st14a (129419858): suppressor of tumorigenicity protein 14 [K08670; EC 3.4.21.109]
- st14b (129424232): suppressor of tumorigenicity protein 14 [K08670; EC 3.4.21.109]
- st14 (129438373): suppressor of tumorigenicity protein 14 [K08670; EC 3.4.21.109]
- pcsk6 (129432279): proprotein convertase subtilisin/kexin type 6 [K08672; EC 3.4.21.-]
- ephx2 (129417676): bifunctional epoxide hydrolase 2 isoform X1 [K08726; EC 3.3.2.10, 3.1.3.76]
- slc27a1a (129430510): solute carrier family 27 (fatty acid transporter), member 1/4 [K08745; EC 6.2.1.-]
- slc27a4 (129447268): solute carrier family 27 (fatty acid transporter), member 1/4 [K08745; EC 6.2.1.-]
- jupa (129427600): junction plakoglobin [K10056]
- jupb (129455661): junction plakoglobin [K10056]
- elovl1b (129428227): elongation of very long chain fatty acids protein 1 [K10247; EC 2.3.1.199]
- elovl1a (129442462): elongation of very long chain fatty acids protein 1 [K10247; EC 2.3.1.199]
- elovl8b (129413904): elongation of very long chain fatty acids protein 4 [K10249; EC 2.3.1.199]
- elovl4b (129430311): elongation of very long chain fatty acids protein 4 [K10249; EC 2.3.1.199]
- elovl4a (129449240): elongation of very long chain fatty acids protein 4 [K10249; EC 2.3.1.199]
- dspb (129429233): desmoplakin [K10381]
- dspa (129441782): desmoplakin [K10381]
- dst (129416037): dystonin [K10382]
- evplb (129436756): envoplakin [K10383]
- evpla (129450814): envoplakin [K10383]
- ppl (129433901): periplakin [K10386]
- pkp1a (129430740): plakophilin 1 [K10387]
- pkp1b (129450802): plakophilin 1 [K10387]
- plecb (129449069): plectin [K10388]
- pleca (129454520): plectin [K10388]
- ppp2r3c (129417473): serine/threonine-protein phosphatase 2A regulatory subunit B'' subunit gamma [K11583]
- ppp2r3a (129442240): serine/threonine-protein phosphatase 2A regulatory subunit B'' subunit alpha isoform X1 [K11583]
- ppp2r3b (129452028): serine/threonine-protein phosphatase 2A regulatory subunit B'' subunit beta isoform X1 [K11583]
- ppp2r5d (129415743): serine/threonine-protein phosphatase 2A 56 kDa regulatory subunit delta isoform isoform X1 [K11584]
- ppp2r5eb (129415833): protein phosphatase 2, regulatory subunit B', epsilon isoform X1 [K11584]
- ppp2r5ca (129417087): serine/threonine-protein phosphatase 2A 56 kDa regulatory subunit gamma isoform isoform X1 [K11584]
- ppp2r5cb (129429245): protein phosphatase 2, regulatory subunit B', gamma b isoform X1 [K11584]
- ppp2r5ea (129429430): protein phosphatase 2, regulatory subunit B', epsilon [K11584]
- ppp2r5b (129440797): serine/threonine-protein phosphatase 2A 56 kDa regulatory subunit beta isoform isoform X1 [K11584]
- ppp2r5a (141350477): serine/threonine-protein phosphatase 2A regulatory subunit B' [K11584]
- pkp2 (129432180): plakophilin 2 [K12642]
- col7a1 (129450365): collagen type VII alpha [K16628]
- gba2 (129440570): non-lysosomal glucosylceramidase [K17108; EC 3.2.1.45]
- s100a10b (129448210): protein S100-A10 [K17274]
- s100a10a (129455575): protein S100-A10 [K17274]
- 129423478: hydroperoxy icosatetraenoate dehydratase/isomerase [K18684; EC 4.2.1.152, 5.4.4.7]
- s100t (129447949): protein S100-A1 [K23758]
- s100a1 (129448128): protein S100-A1 [K23758]
- s100s (129456085): protein S100-A1 [K23758]
- s100a11 (129456088): protein S100-A11/13 [K23765]
- 129449052: protein S100-A16 [K23768]
- s100u (129456084): protein S100-A16 [K23768]
- cers3b (129419537): ceramide synthase 2 [K24622; EC 2.3.1.297, 2.3.1.298]
- cers3a (129430172): ceramide synthase 2 [K24622; EC 2.3.1.297, 2.3.1.298]
- kazna (129413948): kazrin [K28344]
- kaznb (129428036): kazrin [K28344]
- pkp3a (129433622): plakophilin 3 [K28841]
- pkp3b (129443484): plakophilin 3 [K28841]

This pathway is Cornified envelope formation - Misgurnus anguillicaudatus (oriental weatherfish).
KEGG pathway manu04382
Class: Organismal Systems > Development and regeneration
